Pathway: Arginine and proline metabolism - Kutzneria albida
KEGG pathway kal00330
Organism: Kutzneria albida (Prokaryotes > Bacteria > Actinomycetota > Kutzneria)
Genes are placed on KEGG's reference pathway by orthology. The organism may not use every step.
Class: Metabolism > Amino acid metabolism

[Proline metabolism (module M00972, complete in this genome)]
(1) L-Ornithine <=> L-Glutamate 5-semialdehyde. L-Ornithine + 2-Oxoglutarate <=> L-Glutamate 5-semialdehyde + L-Glutamate (R00667, EC 2.6.1.13). Catalysed by ornithine--oxo-acid transaminase: KALB_2645.
(2) L-Glutamate 5-semialdehyde <=> (S)-1-Pyrroline-5-carboxylate. L-Glutamate 5-semialdehyde <=> (S)-1-Pyrroline-5-carboxylate + H2O (R03314). Non-enzymatic.
(3) (S)-1-Pyrroline-5-carboxylate <=> L-Proline. L-Proline + NAD+ <=> (S)-1-Pyrroline-5-carboxylate + NADH + H+ (R01248, EC 1.5.1.2). Catalysed by pyrroline-5-carboxylate reductase: KALB_3997, KALB_8367. Alternatively: L-Proline + NADP+ <=> (S)-1-Pyrroline-5-carboxylate + NADPH + H+ (R01251, EC 1.5.1.2). Catalysed by pyrroline-5-carboxylate reductase: KALB_3997, KALB_8367.
(4) L-Proline => (S)-1-Pyrroline-5-carboxylate. L-Proline + Quinone <=> (S)-1-Pyrroline-5-carboxylate + Hydroquinone (R01253, EC 1.5.5.2). Catalysed by proline dehydrogenase: KALB_3216, KALB_8369.

[Polyamine biosynthesis, arginine => ornithine => putrescine (module M00134, complete in this genome)]
(1) L-Arginine => L-Ornithine. L-Arginine + H2O <=> L-Ornithine + Urea (R00551, EC 3.5.3.1). Catalysed by arginase: KALB_7365, KALB_612. Alternatively: L-Arginine + 2 H2O <=> L-Ornithine + CO2 + 2 Ammonia (R13308, EC 3.5.3.27). Catalysed by arginine dihydrolase: KALB_8278.
(2) L-Ornithine => Putrescine. L-Ornithine <=> Putrescine + CO2 (R00670, EC 4.1.1.17). Catalysed by ornithine decarboxylase: KALB_2835, KALB_1346.

[Proline biosynthesis, glutamate => proline (module M00015, complete in this genome)]
(1) L-Glutamate => L-Glutamyl 5-phosphate. ATP + L-Glutamate <=> ADP + L-Glutamyl 5-phosphate (R00239, EC 2.7.2.11). Catalysed by glutamate 5-kinase: KALB_1610.
(2) L-Glutamyl 5-phosphate => L-Glutamate 5-semialdehyde. L-Glutamate 5-semialdehyde + Orthophosphate + NADP+ <=> L-Glutamyl 5-phosphate + NADPH + H+ (R03313, EC 1.2.1.41). Catalysed by glutamate-5-semialdehyde dehydrogenase: KALB_6231, KALB_1616.
(3) L-Glutamate 5-semialdehyde <=> (S)-1-Pyrroline-5-carboxylate. L-Glutamate 5-semialdehyde <=> (S)-1-Pyrroline-5-carboxylate + H2O (R03314). Non-enzymatic.
(4) (S)-1-Pyrroline-5-carboxylate <=> L-Proline. Reaction R01251 (KALB_3997, KALB_8367), as in step 3 of module M00972.

[Polyamine biosynthesis, arginine => agmatine => putrescine => spermidine (module M00133, partly present)]
(1) L-Arginine => Agmatine. Reaction R00566. No gene is listed for this step.
(2) Agmatine => Putrescine. Reaction R01157. No gene is listed for this step.
(3) New starting compound: S-Adenosyl-L-methionine => S-Adenosylmethioninamine. S-Adenosyl-L-methionine + H+ <=> S-Adenosylmethioninamine + CO2 (R00178, EC 4.1.1.50). Catalysed by S-adenosylmethionine decarboxylase: KALB_2834, KALB_1347.
(4) S-Adenosylmethioninamine + Putrescine => Spermidine. S-Adenosylmethioninamine + Putrescine <=> 5'-Methylthioadenosine + Spermidine (R01920, EC 2.5.1.16). Catalysed by spermidine synthase: KALB_2833.

[GABA biosynthesis, eukaryotes, putrescine => GABA (module M00135, partly present)]
(1) Putrescine => N-Acetylputrescine. Reaction R01156. No gene is listed for this step.
(2) N-Acetylputrescine => N4-Acetylaminobutanal. N-Acetylputrescine + H2O + Oxygen <=> N4-Acetylaminobutanal + Ammonia + Hydrogen peroxide (R04025, EC 1.4.3.4). Catalysed by monoamine oxidase: KALB_2884, KALB_3231.
(3) N4-Acetylaminobutanal => 4-Acetamidobutanoate. N4-Acetylaminobutanal + NAD+ + H2O <=> 4-Acetamidobutanoate + NADH + H+ (R05050, EC 1.2.1.3). Catalysed by aldehyde dehydrogenase (NAD+): KALB_3418, KALB_1233, KALB_4726, KALB_8010, KALB_1533.
(4) 4-Acetamidobutanoate => 4-Aminobutanoate. Reaction R01987. No gene is listed for this step.

[Further reactions]
- gamma-Glutamyl-gamma-aminobutyraldehyde => 4-(L-gamma-Glutamylamino)butanoate. gamma-Glutamyl-gamma-aminobutyraldehyde + NAD+ + H2O <=> 4-(L-gamma-Glutamylamino)butanoate + NADH + H+ (R07417, EC 1.2.1.99). Catalysed by 4-(gamma-glutamylamino)butanal dehydrogenase: KALB_2084.
- gamma-Glutamyl-gamma-aminobutyraldehyde => 4-(L-gamma-Glutamylamino)butanoate. gamma-Glutamyl-gamma-aminobutyraldehyde + NADP+ + H2O <=> 4-(L-gamma-Glutamylamino)butanoate + NADPH + H+ (R07418, EC 1.2.1.99). Catalysed by 4-(gamma-glutamylamino)butanal dehydrogenase: KALB_2084.
- L-Arginine <=> Guanidinoacetate. L-Arginine + Glycine <=> L-Ornithine + Guanidinoacetate (R00565, EC 2.1.4.1). Catalysed by glycine amidinotransferase: KALB_6138, KALB_5520.
- L-Glutamate 5-semialdehyde => L-Glutamate. L-Glutamate 5-semialdehyde + NADP+ + H2O <=> L-Glutamate + NADPH + H+ (R13148, EC 1.2.1.88). Catalysed by 1-pyrroline-5-carboxylate dehydrogenase: KALB_3215.
- N(omega)-Hydroxyarginine => Nitric oxide. 2 N(omega)-Hydroxyarginine + Reduced flavodoxin + 2 Oxygen <=> 2 L-Citrulline + 2 Nitric oxide + Oxidized flavodoxin + 2 H2O (R11713, EC 1.14.14.47). Catalysed by nitric-oxide synthase, bacterial: KALB_6966, KALB_8739.
- 4-Guanidinobutanamide => 4-Guanidinobutanoate. 4-Guanidinobutanamide + H2O <=> 4-Guanidinobutanoate + Ammonia (R03180, EC 3.5.1.4). Catalysed by amidase: KALB_4325, KALB_4347, KALB_4372, KALB_3271, KALB_5912, KALB_6156, KALB_8784, KALB_1081, KALB_2727.
- 4-Aminobutanoate => 4-Guanidinobutanoate. L-Arginine + 4-Aminobutanoate <=> L-Ornithine + 4-Guanidinobutanoate (R01989, EC 2.1.4.1). Catalysed by glycine amidinotransferase: KALB_6138, KALB_5520.
- L-Arginine => N(omega)-Hydroxyarginine. 2 L-Arginine + 2 Reduced flavodoxin + 2 Oxygen <=> 2 N(omega)-Hydroxyarginine + 2 Oxidized flavodoxin + 2 H2O (R11712, EC 1.14.14.47). Catalysed by nitric-oxide synthase, bacterial: KALB_6966, KALB_8739.
- Agmatine => N-Carbamoylputrescine. Agmatine + H2O <=> N-Carbamoylputrescine + Ammonia (R01416, EC 3.5.3.12). Catalysed by agmatine deiminase: KALB_4502, KALB_2309.
- 4-Aminobutyraldehyde => 4-Aminobutanoate. 4-Aminobutyraldehyde + NADP+ + H2O <=> 4-Aminobutanoate + NADPH + H+ (R01986, EC 1.2.1.3). Catalysed by aldehyde dehydrogenase (NAD+): KALB_3418, KALB_1233, KALB_4726, KALB_8010, KALB_1533.
- 4-Aminobutyraldehyde => 4-Aminobutanoate. 4-Aminobutyraldehyde + NAD+ + H2O <=> 4-Aminobutanoate + NADH + H+ (R02549, EC 1.2.1.3). Catalysed by aldehyde dehydrogenase (NAD+): KALB_3418, KALB_1233, KALB_4726, KALB_8010, KALB_1533.
- Creatinine <=> Creatine. Creatinine + H2O <=> Creatine (R01884, EC 3.5.2.10). Catalysed by creatinine amidohydrolase: KALB_5553.
- Creatinine => N-Methylhydantoin. Creatinine + H2O <=> N-Methylhydantoin + Ammonia (R02922, EC 3.5.4.21). Catalysed by cytosine/creatinine deaminase: KALB_3986; cytosine/creatinine deaminase: KALB_936.
- N-Methylhydantoin <=> N-Carbamoylsarcosine. ATP + N-Methylhydantoin + 2 H2O <=> ADP + Orthophosphate + N-Carbamoylsarcosine (R03187, EC 3.5.2.14). Catalysed by N-methylhydantoinase A: KALB_8485; N-methylhydantoinase B: KALB_8486.
- L-Glutamate 5-semialdehyde => L-Glutamate. L-Glutamate 5-semialdehyde + NAD+ + H2O <=> L-Glutamate + NADH + H+ (R00245, EC 1.2.1.88). Catalysed by 1-pyrroline-5-carboxylate dehydrogenase: KALB_3215.
- (S)-1-Pyrroline-5-carboxylate => L-Glutamate. (S)-1-Pyrroline-5-carboxylate + NAD+ + 2 H2O <=> L-Glutamate + NADH + H+ (R00707, EC 1.2.1.88). Catalysed by 1-pyrroline-5-carboxylate dehydrogenase: KALB_3215.
- L-1-Pyrroline-3-hydroxy-5-carboxylate => Hydroxyproline. Hydroxyproline + NAD+ <=> L-1-Pyrroline-3-hydroxy-5-carboxylate + NADH + H+ (R03291, EC 1.5.1.2). Catalysed by pyrroline-5-carboxylate reductase: KALB_3997, KALB_8367.
- L-1-Pyrroline-3-hydroxy-5-carboxylate => Hydroxyproline. Hydroxyproline + NADP+ <=> L-1-Pyrroline-3-hydroxy-5-carboxylate + NADPH + H+ (R03293, EC 1.5.1.2). Catalysed by pyrroline-5-carboxylate reductase: KALB_3997, KALB_8367.
- L-4-Hydroxyglutamate semialdehyde => L-erythro-4-Hydroxyglutamate. L-erythro-4-Hydroxyglutamate + NADH + H+ <=> L-4-Hydroxyglutamate semialdehyde + NAD+ + H2O (R05051, EC 1.2.1.88). Catalysed by 1-pyrroline-5-carboxylate dehydrogenase: KALB_3215.
- L-erythro-4-Hydroxyglutamate => (4R)-4-Hydroxy-2-oxoglutarate. L-erythro-4-Hydroxyglutamate + 2-Oxoglutarate <=> (4R)-4-Hydroxy-2-oxoglutarate + L-Glutamate (R05052, EC 2.6.1.1). Catalysed by aspartate aminotransferase: KALB_8256.
- L-1-Pyrroline-3-hydroxy-5-carboxylate => L-erythro-4-Hydroxyglutamate. L-1-Pyrroline-3-hydroxy-5-carboxylate + NAD+ + 2 H2O <=> L-erythro-4-Hydroxyglutamate + NADH + H+ (R04444, EC 1.2.1.88). Catalysed by 1-pyrroline-5-carboxylate dehydrogenase: KALB_3215.
- L-1-Pyrroline-3-hydroxy-5-carboxylate => L-erythro-4-Hydroxyglutamate. L-1-Pyrroline-3-hydroxy-5-carboxylate + NADP+ + 2 H2O <=> L-erythro-4-Hydroxyglutamate + NADPH + H+ (R04445, EC 1.2.1.88). Catalysed by 1-pyrroline-5-carboxylate dehydrogenase: KALB_3215.
- L-Proline <=> D-Proline (R01255, EC 5.1.1.4). Catalysed by proline racemase: KALB_227.
- D-Proline => 1-Pyrroline-2-carboxylate. D-Proline + Oxygen <=> 1-Pyrroline-2-carboxylate + Hydrogen peroxide (R02894, EC 1.4.3.3). Catalysed by D-amino-acid oxidase: KALB_8361.
- Peptide => L-Proline. Peptide + H2O <=> L-Proline + Peptide (R00135, EC 3.4.11.5). Catalysed by proline iminopeptidase: KALB_4273, KALB_6461.

[Other genes on the map]
- KALB_2768: Guanidinobutyrase [K25365; EC 3.5.3.7, 3.5.3.10]

[Modules complete in this genome]
- Polyamine biosynthesis, arginine => ornithine => putrescine (M00134)
- Proline biosynthesis, glutamate => proline (M00015)
- Proline degradation, proline => glutamate (M00970)
- Proline metabolism (M00972)
